Organism: Moraxella macacae 0408225. Proteins placed by automatic annotation (unreviewed entries).

Sub-pathway: protein N(6)-(lipoyl)lysine from octanoyl-[acyl-carrier-protein]
Step 1 of 2: lipoyl(octanoyl) transferase (EC 2.3.1.181). Genes: lipB (MOMA_08691, L2F6E4)
  octanoyl-[ACP] + L-lysyl-[protein] = N(6)-octanoyl-L-lysyl-[protein] + holo-[ACP] + H(+) [RHEA:17665]
Step 2 of 2: lipoyl synthase (EC 2.8.1.8). Genes: lipA (MOMA_07301, L2F620)
  [[Fe-S] cluster scaffold protein carrying a second [4Fe-4S](2+) cluster] + N(6)-octanoyl-L-lysyl-[protein] + 2 oxidized [2Fe-2S]-[ferredoxin] + 2 S-adenosyl-L-methionine + 4 H(+) = [[Fe-S] cluster scaffold protein] + N(6)-[(R)-dihydrolipoyl]-L-lysyl-[protein] + 4 Fe(3+) + 2 hydrogen sulfide + 2 5'-deoxyadenosine + 2 L-methionine + 2 reduced [2Fe-2S]-[ferredoxin] [RHEA:16585]

Pathway: protein lipoylation via endogenous pathway (protein modification) in Moraxella macacae 0408225.
